Organism: Selenomonas ruminantium sub lactilytica TAM6421, genome GCF_000284095.1 (Negativicutes); 11 of 11 orthologous groups of one pathway present.

- IlvA, Threonine deaminase (COG1171; EC 4.3.1.19): SELR_RS12670 (WP_014425621.1, 416 aa)
- IlvB, Acetolactate synthase large subunit (COG0028; EC 2.2.1.6): SELR_RS01010 (WP_041914484.1, 563 aa), SELR_RS08350 (WP_014424783.1, 554 aa)
- IlvH, Acetolactate synthase small subunit (COG0440; EC 2.2.1.6): SELR_RS01015 (WP_041914485.1, 166 aa), SELR_RS08375 (WP_014424788.1, 176 aa)
- IlvC, Ketol-acid reductoisomerase (COG0059; EC 1.1.1.86): SELR_RS08370 (WP_014424787.1, 338 aa)
- IlvD, Dihydroxyacid dehydratase (COG0129; EC 4.2.1.9): SELR_RS08600 (WP_014424835.1, 550 aa)
- LeuA, Isopropylmalate synthase (COG0119; EC 2.3.3.13): SELR_RS03860 (WP_041914547.1, 555 aa)
- LeuC, 3-isopropylmalate dehydratase large subunit (COG0065; EC 4.2.1.33): SELR_RS08365 (WP_014424786.1, 420 aa)
- LeuD, 3-isopropylmalate dehydratase small subunit (COG0066; EC 4.2.1.33): SELR_RS08360 (WP_014424785.1, 162 aa)
- IlvE, Branched-chain amino acid aminotransferase (COG0115; EC 2.6.1.42): SELR_RS08595 (WP_269453557.1, 348 aa), SELR_RS08805 (WP_014424877.1, 307 aa)
- AspB, Alanine aminotransferase (COG0436; EC 2.6.1.2): SELR_RS05220 (WP_041914583.1, 390 aa), SELR_RS07860 (WP_014424682.1, 394 aa), SELR_RS08255 (WP_014424762.1, 411 aa)
- TyrB, Aromatic amino acid transferase (COG1448; EC 2.6.1.57): SELR_RS05945 (WP_041914289.1, 415 aa)

Pathway or system: Isoleucine, leucine, valine biosynthesis.
